A KEGG organism pathway
Organism: Nocardioides sp. JS614 (Prokaryotes > Bacteria > Actinomycetota > Nocardioides)
Genes are placed on KEGG's reference pathway by orthology. The organism may not use every step.

## Reactions
L-Tryptophan => L-Formylkynurenine. L-Tryptophan + Oxygen <=> L-Formylkynurenine (R00678, EC 1.13.11.11). Catalysed by tryptophan 2,3-dioxygenase: Noca_1224.
3-Hydroxy-L-kynurenine => 3-Hydroxyanthranilate. 3-Hydroxy-L-kynurenine + H2O <=> 3-Hydroxyanthranilate + L-Alanine (R02668, EC 3.7.1.3). Catalysed by kynureninase: Noca_3396.
3-Hydroxyanthranilate => Cinnavalininate. 2 3-Hydroxyanthranilate + 4 Oxygen <=> Cinnavalininate + 2 Superoxide + 2 Hydrogen peroxide + 2 H+ (R02670, EC 1.11.1.21, 1.11.1.6). Catalysed by catalase: Noca_4343; catalase-peroxidase: Noca_0875.
Indole-3-acetaldehyde => Indole-3-acetate. Indole-3-acetaldehyde + NAD+ + H2O <=> Indole-3-acetate + NADH + H+ (R02678, EC 1.2.1.3). Catalysed by aldehyde dehydrogenase (NAD+): Noca_3634, Noca_3529.
(Indol-3-yl)acetamide => Indole-3-acetate. (Indol-3-yl)acetamide + H2O <=> Indole-3-acetate + Ammonia (R03096, EC 3.5.1.4). Catalysed by amidase: Noca_3358, Noca_0666, Noca_1228, Noca_1493.
L-Formylkynurenine => Formylanthranilate. L-Formylkynurenine + H2O <=> Formylanthranilate + L-Alanine (R03936, EC 3.7.1.3). Catalysed by kynureninase: Noca_3396.
L-Kynurenine => Anthranilate. L-Kynurenine + H2O <=> Anthranilate + L-Alanine (R00987, EC 3.7.1.3). Catalysed by kynureninase: Noca_3396.
3-Hydroxykynurenamine => 4,8-Dihydroxyquinoline. 3-Hydroxykynurenamine + Oxygen <=> 4,8-Dihydroxyquinoline + Ammonia + Hydrogen peroxide (R04907, EC 1.4.3.4). Catalysed by monoamine oxidase: Noca_0389, Noca_4000.
2-Oxoadipate => Glutaryl-CoA. 2-Oxoadipate + CoA + NAD+ <=> Glutaryl-CoA + CO2 + NADH + H+ (R01933, EC 1.2.1.-). Catalysed by dihydrolipoyl dehydrogenase: Noca_3518, Noca_2304.
Glutaryl-CoA => Crotonoyl-CoA. Glutaryl-CoA + Electron-transferring flavoprotein <=> Crotonoyl-CoA + Reduced electron-transferring flavoprotein + CO2 (R02488, EC 1.3.8.6). Catalysed by glutaryl-CoA dehydrogenase: Noca_4292.
Crotonoyl-CoA => (S)-3-Hydroxybutanoyl-CoA. (S)-3-Hydroxybutanoyl-CoA <=> Crotonoyl-CoA + H2O (R03026, EC 4.2.1.17). Catalysed by enoyl-CoA hydratase: Noca_1813, Noca_1521; 3-hydroxyacyl-CoA dehydrogenase / enoyl-CoA hydratase / 3-hydroxybutyryl-CoA epimerase: Noca_4562.
(S)-3-Hydroxybutanoyl-CoA => Acetoacetyl-CoA. (S)-3-Hydroxybutanoyl-CoA + NAD+ <=> Acetoacetyl-CoA + NADH + H+ (R01975, EC 1.1.1.35). Catalysed by 3-hydroxyacyl-CoA dehydrogenase / enoyl-CoA hydratase / 3-hydroxybutyryl-CoA epimerase: Noca_4562.
Acetoacetyl-CoA => Acetyl-CoA. 2 Acetyl-CoA <=> CoA + Acetoacetyl-CoA (R00238, EC 2.3.1.9). Catalysed by acetyl-CoA C-acetyltransferase: Noca_1371, Noca_1797, Noca_1828, Noca_4142, Noca_2734, Noca_2740, Noca_2764, Noca_2847, Noca_4563.
5-Hydroxykynurenamine => 4,6-Dihydroxyquinoline. 5-Hydroxykynurenamine + H2O + Oxygen <=> 4,6-Dihydroxyquinoline + Ammonia + Hydrogen peroxide + H2O (R04908, EC 1.4.3.4). Catalysed by monoamine oxidase: Noca_0389, Noca_4000.
Serotonin => 5-Hydroxyindoleacetaldehyde. Serotonin + H2O + Oxygen <=> 5-Hydroxyindoleacetaldehyde + Ammonia + Hydrogen peroxide (R02908, EC 1.4.3.4). Catalysed by monoamine oxidase: Noca_0389, Noca_4000.
5-Hydroxyindoleacetaldehyde => 5-Hydroxyindoleacetate. 5-Hydroxyindoleacetaldehyde + NAD+ + H2O <=> 5-Hydroxyindoleacetate + H+ + NADH (R04903, EC 1.2.1.3). Catalysed by aldehyde dehydrogenase (NAD+): Noca_3634, Noca_3529.
Tryptamine => Indole-3-acetaldehyde. Tryptamine + H2O + Oxygen <=> Indole-3-acetaldehyde + Ammonia + Hydrogen peroxide (R02173, EC 1.4.3.4). Catalysed by monoamine oxidase: Noca_0389, Noca_4000.

## Compounds on the reference map, across all species
Acetyl-CoA; L-Tryptophan; Anthranilate; 2-Oxoadipate; L-Kynurenine; Indolepyruvate; Acetoacetyl-CoA; Tryptamine; Indole; Glutaryl-CoA; 3-Hydroxyanthranilate; Indole-3-acetaldehyde; 5-Hydroxy-L-tryptophan; Serotonin; Crotonoyl-CoA; Indole-3-acetate; Indole-3-ethanol; N-Acetylserotonin; 7,8-Dihydroxykynurenate; (S)-3-Hydroxybutanoyl-CoA; 7,8-Dihydro-7,8-dihydroxykynurenate; 4-(2-Aminophenyl)-2,4-dioxobutanoate; Melatonin; 4-Hydroxy-2-quinolinecarboxylic acid; 2-Aminophenol; 2-Aminophenoxazin-3-one; N-Acetylisatin; 2-Aminomuconate; N-Acetylindoxyl; Xanthurenic acid; (Indol-3-yl)acetamide; L-Formylkynurenine; 2,3-Dihydroxyindole; Indole-3-acetaldehyde oxime; 3-Indoleacetonitrile; 3-Hydroxy-L-kynurenine; (Indol-3-yl)glycolaldehyde; gamma-Oxalocrotonate; 2-Formylaminobenzaldehyde; Quinolinate; 2-Aminomuconate semialdehyde; 2-Amino-3-carboxymuconate semialdehyde; 5-Hydroxyindoleacetaldehyde; 5-Hydroxyindoleacetate; 3-Hydroxykynurenamine; 4,8-Dihydroxyquinoline; 5-Hydroxykynurenamine; 4,6-Dihydroxyquinoline; Cinnavalininate; 5-(3'-Carboxy-3'-oxopropenyl)-4,6-dihydroxypicolinate; Formyl-N-acetyl-5-methoxykynurenamine; 6-Hydroxymelatonin; 3-Methylindolepyruvate; 4-(2-Amino-3-hydroxyphenyl)-2,4-dioxobutanoate; 5-Hydroxyindolepyruvate; Formyl-5-hydroxykynurenamine; 5-Hydroxy-N-formylkynurenine; 5-Hydroxykynurenine; 4-(2-Amino-5-hydroxyphenyl)-2,4-dioxobutanoate; Formylanthranilate; 5-(2'-Formylethyl)-4,6-dihydroxypicolinate; 5-(2'-Carboxyethyl)-4,6-dihydroxypicolinate; 5-(3'-Carboxy-3'-oxopropyl)-4,6-dihydroxypicolinate; Indoxyl; 5-Methoxytryptamine; 5-Methoxyindoleacetate; 6-Hydroxykynurenate; 8-Methoxykynurenate; 3-Methoxyanthranilate; 5-Hydroxyindoleacetylglycine; 3-Methyldioxyindole; 2-Formaminobenzoylacetate; Glucobrassicin; N-Methylserotonin; N-Methyltryptamine; Skatole; Picolinic acid; Indolylmethylthiohydroximate; Indolylmethyl-desulfoglucosinolate; S-(Indolylmethylthiohydroximoyl)-L-cysteine; N-Hydroxyl-tryptamine; (R)-(Indol-3-yl)lactate; 2-Oxoindole-3-acetate

The pathway described above: Tryptophan metabolism - Nocardioides sp. JS614
KEGG pathway nca00380
Class: Metabolism > Amino acid metabolism

## Related pathways
Glycolysis / Gluconeogenesis; Benzoate degradation; Phenylalanine, tyrosine and tryptophan biosynthesis; Aminobenzoate degradation; Nicotinate and nicotinamide metabolism
